A KEGG organism pathway
Organism: Shewanella sedimentimangrovi (Prokaryotes > Bacteria > other Gammaproteobacteria > Shewanella)
Genes are placed on KEGG's reference pathway by orthology. The organism may not use every step.
Only part of this genome's gene assignments is listed here.

Reactions
  Phosphatidylcholine <=> Arachidonate. Phosphatidylcholine + H2O <=> 1-Acyl-sn-glycero-3-phosphocholine + Arachidonate (R01317, EC 3.1.1.4). Catalysed by phospholipase A1/A2: JYB85_03160.

The pathway described above: Arachidonic acid metabolism - Shewanella sedimentimangrovi
KEGG pathway ssem00590
Class: Metabolism > Lipid metabolism
